Organism: Aegilops tauschii

Inferred computationally, by protein orthology, from the curated rice pathway; names of forms and residue numbers follow that pathway's proteins.

Steps:

Step 1. Homoserine O-acetyltransferase
Inputs: homoserine + Ac-CoA
Outputs: O-acetyl-L-homoserine + CoA-SH
Compartment: cytosol
Catalysed by: Homologues of hydrolase (LOC_OS01G44960.1), homoserine O-acetyltransferase activity (EC 2.3.1.31)
Where:
  homoserine = L-homoserine
  Ac-CoA = acetyl-CoA(4-)
  CoA-SH = coenzyme A(4-)
  Homologues of hydrolase (LOC_OS01G44960.1) = any of LOC109762471, LOC109757657

Genes (2): LOC109757657, LOC109762471

Pathway: Homocysteine biosynthesis
Plant Reactome R-ATA-1119450; GO: obsolete homocysteine biosynthetic process (GO:0071268)

Parent pathway: Amino acid biosynthesis